One subsystem of Gemmobacter-aquarius (paromita98/RECONSTRUCTION-OF-GENOME-SCALE-METABOLIC-MODEL), a genome-scale metabolic model of Paragemmobacter aquarius: 33 reactions and 1 gene.

reaction | equation | compartment | EC | gene rule | PMID
CDPdiacylglycerol:sn-glycerol-3-phosphate 3-phosphatidyltransferase | Glycerol-3-phosphate + CDP-diacylglycerol <-> CMP + Phosphatidylglycerophosphate | cytosol | 2.7.8.5 | NZ_CP028918_1_3367434_3366772 | -
Phosphatidylglycerophosphate phosphohydrolase | H2O + Phosphatidylglycerophosphate -> Phosphate + H+ + Phosphatidylglycerol | cytosol | 3.1.3.27 | - | -
Phosphatidylglycerol phosphate phosphatase (Ecoli) | H2O + Phosphatidylglycerophosphate -> Phosphate + H+ + Phospatidylglycerol (Ecoli) | cytosol | 3.1.3.27 | - | -
Phosphatidylglycerol synthase (n-C12:0) | Glycerol-3-phosphate + CDP-1,2-didodecanoylglycerol -> CMP + Phosphatidylglycerophosphate didodecanoyl | cytosol | 2.7.8.5 | NZ_CP028918_1_3367434_3366772 | -
phosphatidylglycerol phosphate phosphatase (n-C14:0) | H2O + Phosphatidylglycerophosphate didodecanoyl -> Phosphate + H+ + Phosphatidylglycerol didodecanoyl | cytosol | 3.1.3.27 | - | -
Phosphatidylglycerol synthase (n-C14:0) | Glycerol-3-phosphate + CDP-1,2-ditetradecanoylglycerol -> CMP + Phosphatidylglycerophosphate ditetradecanoyl | cytosol | 2.7.8.5 | NZ_CP028918_1_3367434_3366772 | -
phosphatidylglycerol phosphate phosphatase (n-C14:0) | H2O + Phosphatidylglycerophosphate ditetradecanoyl -> Phosphate + H+ + Phosphatidylglycerol ditetradecanoyl | cytosol | 3.1.3.27 | - | -
Phosphatidylglycerol synthase (n-C14:1) | Glycerol-3-phosphate + CDP-1,2-ditetradec-7-enoylglycerol -> CMP + Phosphatidylglycerophosphate ditetradec-7-enoyl | cytosol | 2.7.8.5 | NZ_CP028918_1_3367434_3366772 | -
phosphatidylglycerol phosphate phosphatase (n-C14:1) | H2O + Phosphatidylglycerophosphate ditetradec-7-enoyl -> Phosphate + H+ + Phosphatidylglycerol ditetradec-7-enoyl | cytosol | 3.1.3.27 | - | -
Phosphatidylglycerol synthase (n-C16:0) | Glycerol-3-phosphate + CDP-1,2-dihexadecanoylglycerol -> CMP + Phosphatidylglycerophosphate dihexadecanoyl | cytosol | 2.7.8.5 | NZ_CP028918_1_3367434_3366772 | -
phosphatidylglycerol phosphate phosphatase (n-C16:0) | H2O + Phosphatidylglycerophosphate dihexadecanoyl -> Phosphate + H+ + Phosphatidylglycerol dihexadecanoyl | cytosol | 3.1.3.27 | - | -
Phosphatidylglycerol synthase (n-C16:1) | Glycerol-3-phosphate + CDP-1,2-dihexadec-9-enoylglycerol -> CMP + Phosphatidylglycerophosphate dihexadec-9-enoyl | cytosol | 2.7.8.5 | NZ_CP028918_1_3367434_3366772 | -
phosphatidylglycerol phosphate phosphatase (n-C16:1) | H2O + Phosphatidylglycerophosphate dihexadec-9-enoyl -> Phosphate + H+ + Phosphatidylglycerol dihexadec-9-enoyl | cytosol | 3.1.3.27 | - | -
Phosphatidylglycerol synthase (n-C18:0) | Glycerol-3-phosphate + CDP-1,2-dioctadecanoylglycerol -> CMP + Phosphatidylglycerophosphate dioctadecanoyl | cytosol | 2.7.8.5 | NZ_CP028918_1_3367434_3366772 | -
phosphatidylglycerol phosphate phosphatase (n-C18:0) | H2O + Phosphatidylglycerophosphate dioctadecanoyl -> Phosphate + H+ + Phosphatidylglycerol dioctadecanoyl | cytosol | 3.1.3.27 | - | -
Phosphatidylglycerol synthase (n-C18:1) | Glycerol-3-phosphate + CDP-1,2-dioctadec-11-enoylglycerol -> CMP + Phosphatidylglycerophosphate dioctadec-11-enoyl | cytosol | 2.7.8.5 | NZ_CP028918_1_3367434_3366772 | -
phosphatidylglycerol phosphate phosphatase (n-C18:1) | H2O + Phosphatidylglycerophosphate dioctadec-11-enoyl -> Phosphate + H+ + Phosphatidylglycerol dioctadec-11-enoyl | cytosol | 3.1.3.27 | - | -
isoheptadecanoyl-CDPdiacylglycerol:sn-glycerol-3-phosphate 3-phosphatidyltransferase | Glycerol-3-phosphate + CDP-1,2-diisoheptadecanoylglycerol <-> CMP + Diisoheptadecanoylphosphatidylglycerophosphate | cytosol | 2.7.8.5 | NZ_CP028918_1_3367434_3366772 | -
isoheptadecanoyl-Phosphatidylglycerophosphate phosphohydrolase | H2O + Diisoheptadecanoylphosphatidylglycerophosphate -> Phosphate + H+ + Diisoheptadecanoylphosphatidylglycerol | cytosol | 3.1.3.27 | - | -
anteisoheptadecanoyl-CDPdiacylglycerol:sn-glycerol-3-phosphate 3-phosphatidyltransferase | Glycerol-3-phosphate + CDP-1,2-dianteisoheptadecanoylglycerol <-> CMP + Dianteisoheptadecanoylphosphatidylglycerophosphate | cytosol | 2.7.8.5 | NZ_CP028918_1_3367434_3366772 | -
anteisoheptadecanoyl-Phosphatidylglycerophosphate phosphohydrolase | H2O + Dianteisoheptadecanoylphosphatidylglycerophosphate -> Phosphate + H+ + Dianteisoheptadecanoylphosphatidylglycerol | cytosol | 3.1.3.27 | - | -
isotetradecanoyl-CDPdiacylglycerol:sn-glycerol-3-phosphate 3-phosphatidyltransferase | Glycerol-3-phosphate + CDP-1,2-diisotetradecanoylglycerol <-> CMP + Diisotetradecanoylphosphatidylglycerophosphate | cytosol | 2.7.8.5 | NZ_CP028918_1_3367434_3366772 | -
isotetradecanoyl-Phosphatidylglycerophosphate phosphohydrolase | H2O + Diisotetradecanoylphosphatidylglycerophosphate -> Phosphate + H+ + Diisotetradecanoylphosphatidylglycerol | cytosol | 3.1.3.27 | - | -
isopentadecanoyl-CDPdiacylglycerol:sn-glycerol-3-phosphate 3-phosphatidyltransferase | Glycerol-3-phosphate + CDP-1,2-diisopentadecanoylglycerol <-> CMP + Diisopentadecanoylphosphatidylglycerophosphate | cytosol | 2.7.8.5 | NZ_CP028918_1_3367434_3366772 | -
isopentadecanoyl-Phosphatidylglycerophosphate phosphohydrolase | H2O + Diisopentadecanoylphosphatidylglycerophosphate -> Phosphate + H+ + Diisopentadecanoylphosphatidylglycerol | cytosol | 3.1.3.27 | - | -
anteisopentadecanoyl-CDPdiacylglycerol:sn-glycerol-3-phosphate 3-phosphatidyltransferase | Glycerol-3-phosphate + CDP-1,2-dianteisopentadecanoylglycerol <-> CMP + Dianteisopentadecanoylphosphatidylglycerophosphate | cytosol | 2.7.8.5 | NZ_CP028918_1_3367434_3366772 | -
anteisopentadecanoyl-Phosphatidylglycerophosphate phosphohydrolase | H2O + Dianteisopentadecanoylphosphatidylglycerophosphate -> Phosphate + H+ + Dianteisopentadecanoylphosphatidylglycerol | cytosol | 3.1.3.27 | - | -
isohexadecanoyl-CDPdiacylglycerol:sn-glycerol-3-phosphate 3-phosphatidyltransferase | Glycerol-3-phosphate + CDP-1,2-diisohexadecanoylglycerol <-> CMP + Diisohexadecanoylphosphatidylglycerophosphate | cytosol | 2.7.8.5 | NZ_CP028918_1_3367434_3366772 | -
isohexadecanoyl-Phosphatidylglycerophosphate phosphohydrolase | H2O + Diisohexadecanoylphosphatidylglycerophosphate -> Phosphate + H+ + Diisohexadecanoylphosphatidylglycerol | cytosol | 3.1.3.27 | - | -
PGP phosphatase | H2O + phosphatidylglycerolphosphate (1-oleoyl, 2-palmitoyl) -> Phosphate + (2S)-2,3-dihydroxypropyl (2R)-2-(hexadecanoyloxy)-3-[(9Z)-octadec-9-enoyloxy]propyl phosphate | cytosol | 3.1.3.27 | - | -
phosphatidylglycerol phosphatase | H2O + phosphatidylglycerolphosphate (1,2-di-stearoyl) -> Phosphate + phosphatidylglycerol (dioctadecanoyl, n-C18:0) | cytosol | 3.1.3.27 | - | -
phosphatidylglycerol phosphatase | H2O + 1,2-dipalmitoyl-phosphatidylglycerol-phosphate -> Phosphate + (2R)-2,3-bis(hexadecanoyloxy)propyl (2S)-2,3-dihydroxypropyl phosphate | cytosol | 3.1.3.27 | - | -
phosphatidylglycerol phosphatase | H2O + Phosphatidylglycerophosphate (dihexadec-9-enoyl, n-C16:1) -> Phosphate + phosphatidylglycerol (dihexadec-9-enoyl, n-C16:1) | cytosol | 3.1.3.27 | - | -

Subsystem: cardiolipin biosynthesis I